Organism: Actinomyces radicidentis. Proteins placed by automatic annotation (unreviewed entries).

Sub-pathway: ppGpp from GTP
Step 1 of 2: GTP diphosphokinase (EC 2.7.6.5). Genes: AXF14_10200 (A0A0X8JFG8)
  GTP + ATP = guanosine 3'-diphosphate 5'-triphosphate + AMP [RHEA:22088]

Pathway: ppGpp biosynthesis (purine metabolism) in Actinomyces radicidentis.
